Alpha-ribazole biosynthesis in Caballeronia cordobensis

Class: Nucleoside biosynthesis. Proteins placed by automatic annotation (unreviewed entries).

Sub-pathway: alpha-ribazole from 5,6-dimethylbenzimidazole
Step 1 of 2: nicotinate-nucleotide--dimethylbenzimidazole phosphoribosyltransferase (EC 2.4.2.21). Genes: cobT (AWB70_05660, A0A158J0A1)
  5,6-dimethylbenzimidazole + nicotinate beta-D-ribonucleotide = alpha-ribazole 5'-phosphate + nicotinate + H(+) [RHEA:11196]
